# Sphingolipid metabolism - Elizabethkingia miricola
KEGG pathway elb00600
Organism: Elizabethkingia miricola (Prokaryotes > Bacteria > Bacteroidota > Elizabethkingia)
The steps and any description are KEGG's general ones. This genome's genes are matched to them by orthology.
Class: Metabolism > Lipid metabolism

Reactions:
* Digalactosylceramide => Galactosylceramide. Digalactosylceramide + H2O <=> Galactosylceramide + D-Galactose (R04019, EC 3.2.1.22). Catalysed by alpha-galactosidase: rafA (VO54_01130), agaA (VO54_01136).
* Sulfatide => Galactosylceramide. Sulfatide + H2O <=> Galactosylceramide + Sulfate (R04856, EC 3.1.6.8). Catalysed by arylsulfatase A: atsA_5 (VO54_03647).
* Lactosylceramide => Glucosylceramide. Lactosylceramide + H2O <=> Glucosylceramide + D-Galactose (R03355, EC 3.2.1.23). Catalysed by beta-galactosidase: lacZ_1 (VO54_00093), lacZ_2 (VO54_02973), lacZ_3 (VO54_03106).
* Lactosylceramide sulfate => Lactosylceramide. Lactosylceramide sulfate + H2O <=> Lactosylceramide + Sulfate (R12961, EC 3.1.6.8). Catalysed by arylsulfatase A: atsA_5.
* Gangliotriaosylceramide-II3 sulfate => Lactosylceramide sulfate. Gangliotriaosylceramide-II3 sulfate + H2O <=> Lactosylceramide sulfate + N-Acetyl-D-galactosamine (R12963, EC 3.2.1.52). Catalysed by hexosaminidase: exo_I_1 (VO54_00246), exo_I_2 (VO54_00923), exo_I_3 (VO54_01325), exo_I_4 (VO54_02343).
* Globoside => alpha-D-Galactosyl-(1->4)-beta-D-galactosyl-(1->4)-beta-D-glucosyl-(1<->1)-ceramide. alpha-D-Galactosyl-(1->4)-beta-D-galactosyl-(1->4)-beta-D-glucosyl-(1<->1)-ceramide + N-Acetyl-D-galactosamine <=> Globoside + H2O (R04184, EC 3.2.1.52). Catalysed by hexosaminidase: exo_I_1, exo_I_2, exo_I_3, exo_I_4.
* alpha-D-Galactosyl-(1->4)-beta-D-galactosyl-(1->4)-beta-D-glucosyl-(1<->1)-ceramide => Lactosylceramide. alpha-D-Galactosyl-(1->4)-beta-D-galactosyl-(1->4)-beta-D-glucosyl-(1<->1)-ceramide + H2O <=> D-Galactose + Lactosylceramide (R03618, EC 3.2.1.22). Catalysed by alpha-galactosidase: rafA, agaA.
* N-Acetyl-D-galactosaminyl-(N-acetylneuraminyl)-D-galactosyl-D-glucosylceramide => GM3. N-Acetyl-D-galactosaminyl-(N-acetylneuraminyl)-D-galactosyl-D-glucosylceramide + H2O <=> GM3 + N-Acetyl-D-galactosamine (R04586, EC 3.2.1.52). Catalysed by hexosaminidase: exo_I_1, exo_I_2, exo_I_3, exo_I_4.
* GA2 => Lactosylceramide. GA2 + H2O <=> Lactosylceramide + N-Acetyl-D-galactosamine (R03492, EC 3.2.1.52). Catalysed by hexosaminidase: exo_I_1, exo_I_2, exo_I_3, exo_I_4.
